Salicylic acid signaling

Organism: Solanum lycopersicum
Source: Plant Reactome R-SLY-6788019

Inferred computationally, by protein orthology, from the curated rice pathway; names of forms and residue numbers follow that pathway's proteins.

Part of: Hormone signaling, transport, and metabolism

Steps (the source gives no order; links and order are inferred where one step's product is used by another):

(1) NPR1/NH1 activated by SA and Cu2+
Reaction: Cu2+ + ST + NPR1 => activated NPR1/NH1
Takes place in: cytosol
Where:
  ST = salicylate
  activated NPR1/NH1 = complex of Cu2+, ST, NPR1
Followed by: step 2

(2) Nuclear uptake of activated NPR1/NH1
Reaction: activated NPR1/NH1 [cytosol] => activated NPR1/NH1 [nucleoplasm]
Followed by: step 3

(3) TGA2/4 like binds activated NPR1/NH1
Reaction: activated NPR1/NH1 + TGA2/4 like => TGA/activated NPR1
Takes place in: nucleoplasm
Where:
  TGA2/4 like = any of Homologues of OS03G0318600, Homologues of OS01G0808100, Homologues of OS01G0859500
  Homologues of OS03G0318600 = any of LOC543600, TGA2, TGA5, TGA2.3, Solyc11g064953.1
  Homologues of OS01G0808100 = any of LOC543600, TGA2.3, TGA5, TGA2
  Homologues of OS01G0859500 = any of LOC101251993, Solyc11g068370.2
  TGA/activated NPR1 = complex of activated NPR1/NH1, TGA2/4 like
Followed by: step 4

(4) SSN2 binds TGA/activated NPR1
Reaction: Solyc11g044330.2 + TGA/activated NPR1 => TGA/NPR1/SSN2 complex
Takes place in: nucleoplasm
Where:
  TGA/NPR1/SSN2 complex = complex of TGA/activated NPR1, Solyc11g044330.2

(5) Formation of EDS1/PAD4 complex
Reaction: LOC101257028 + EDS1 => EDS1/PAD4 complex
Takes place in: cytosol
Positive regulators: ST
Where:
  EDS1/PAD4 complex = complex of LOC101257028, EDS1
Followed by: step 6

(6) Nuclear uptake of EDs1/PAD4 complex
Reaction: EDS1/PAD4 complex [cytosol] => EDS1/PAD4 complex [nucleoplasm]
Followed by: step 7

(7) Transcription of ICS1(Os09g0361500)
Outputs: LOC778225
Takes place in: nucleoplasm
Positive regulators: activated CaM/CBP60g/SARD1 complex | EDS1/PAD4 complex | CPK5/Ca2+/WRKY complex
Negative regulators: activated CaM/CBP60a complex
Where:
  activated CaM/CBP60g/SARD1 complex = complex of Homologues of Os02g0177800, Homologues of OS01G0134700, CaM/Ca2+
  Homologues of Os02g0177800 = any of LOC101245373, LOC101255950, LOC101268806
  Homologues of OS01G0134700 = any of LOC101248759, Solyc12g036390.2
  CaM/Ca2+ = complex of Ca2+, Ghost homologue of CaM
  activated CaM/CBP60a complex = complex of LOC101256576, CaM/Ca2+
  CPK5/Ca2+/WRKY complex = complex of CPK5/Ca2+ complex, Homologues of Os06g0649000
  CPK5/Ca2+ complex = complex of Homologues of OS02G0685900, Ca2+
  Homologues of OS02G0685900 = any of LOC101252935, LOC101258311
  Homologues of Os06g0649000 = any of WRKY45, LOC101246806, LOC101246812, WRKY46, WRKY40

(8) Transcription of WRKY 13
Outputs: LOC101267623
Takes place in: nucleoplasm
Followed by: step 9

(9) Transcription of WRKY42
Outputs: Homologues of WRKY42
Takes place in: nucleoplasm
Negative regulators: LOC101267623
Where:
  Homologues of WRKY42 = any of LOC543855, WRKYIId-1

(10) Cu2+ Salicylic acid activate NPR3/NPR4
Reaction: Homologues of OsNH3/OsNH2/NPR3/NPR4 Like (OS01G0767900) + Cu2+ + ST => activated NPR3/NPR4
Takes place in: cytosol
Where:
  Homologues of OsNH3/OsNH2/NPR3/NPR4 Like (OS01G0767900) = any of NML2, NML1
  activated NPR3/NPR4 = complex of Cu2+, ST, Homologues of OsNH3/OsNH2/NPR3/NPR4 Like (OS01G0767900)
Followed by: step 11

(11) Proteasomal degradation of OsNH1/NPR1 like
Inputs: NPR1
Takes place in: cytosol
Positive regulators: activated NPR3/NPR4

(12) Transcription of HSF1
Outputs: LOC101254651
Takes place in: nucleoplasm
Positive regulators: Phosphorylated WRKY 45

(13) SA binds and activates OsMPK6
Reaction: ST + Solyc08g081495.1 => activated MPK6
Takes place in: cytosol
Where:
  activated MPK6 = complex of ST, Solyc08g081495.1

(14) Homologous recombination DNA repair (BRCA2A like)
Reaction: Solyc02g050200.2 + DNA breakage => Homologous recombination/ DNA repair
Takes place in: nucleoplasm

(15) Homologous recombiantion DNA repair (RAD51)
Reaction: RAD51 + DNA breakage => Homologous recombination/ DNA repair
Takes place in: nucleoplasm
Positive regulators: salicylate

Genes (34): EDS1, LOC101245373, LOC101246806, LOC101246812, LOC101248759, LOC101251993, LOC101252935, LOC101254651, LOC101255950, LOC101256576, LOC101257028, LOC101258311, LOC101267623, LOC101268806, LOC543600, LOC543855, LOC778225, NML1, NML2, NPR1, RAD51, Solyc02g050200.2, Solyc08g081495.1, Solyc11g044330.2, Solyc11g064953.1, Solyc11g068370.2, Solyc12g036390.2, TGA2, TGA2.3, TGA5, WRKY40, WRKY45, WRKY46, WRKYIId-1